D-alanine biosynthesis in Mycolicibacterium insubricum

Class: Amino-acid biosynthesis. Proteins placed by automatic annotation (unreviewed entries).

Sub-pathway: D-alanine from L-alanine
Step 1 of 1: alanine racemase (EC 5.1.1.1). Genes: BST26_14885 (A0A1X0D6X8)
  L-alanine = D-alanine [RHEA:20249]
